Glycerophospholipid metabolism in Virgibacillus massiliensis Vm 5 (part 2 of 2)
Subsystem of AGORA2 Virgibacillus massiliensis Vm 5, a genome-scale metabolic model of Virgibacillus massiliensis Vm 5, version 2.01. It holds 171 reactions and 29 genes.

89. anteisoheptadecanoyl-Diacylglycerol kinase (IAHDGK), EC 2.7.1.107
   1,2-Dianteisoheptadecanoyl-sn-glycerol + ATP -> ADP + H+ + 1,2-dianteisoheptadecanoyl-sn-glycerol 3-phosphate (14-methyl-hexadecanoyl, anteiso-C17)  (cytosol)
   Genes: BN990_RS09185

90. isotetradecanoyl-glycerol-3-phosphate O-acyltransferase (G3PATI14), EC 2.3.1.15
   Glycerol 3-phosphate + H+ + fa1coa,Iso-C14:0 CoA Isotetradecanoyl-CoA -> 1-isotetradecanoyl-sn-glycerol 3-phosphate (12-methyl-tridecanoyl, iso-C14) + CoA  (cytosol)
   Genes: BN990_RS11770 and BN990_RS10550

91. isotetradecanoyl-1-acylglycerol-3-phosphate O-acyltransferase (ACOAAGPATI14), EC 2.3.1.51
   1-isotetradecanoyl-sn-glycerol 3-phosphate (12-methyl-tridecanoyl, iso-C14) + fa1coa,Iso-C14:0 CoA Isotetradecanoyl-CoA -> CoA + H+ + 1,2-diisotetradecanoyl-sn-glycerol 3-phosphate (12-methyl-tridecanoyl, iso-C14)  (cytosol)
   Genes: BN990_RS13505 or BN990_RS10015

92. isotetradecanoyl-phosphatidate cytidylyltransferase (DASYNI14), EC 2.7.7.41
   CTP + H+ + 1,2-diisotetradecanoyl-sn-glycerol 3-phosphate (12-methyl-tridecanoyl, iso-C14) -> CDP-1,2-diisotetradecanoylglycerol (12-methyl-tridecanoyl, iso-C14) + Diphosphate  (cytosol)
   Genes: BN990_RS11430

93. isotetradecanoyl-CDPdiacylglycerolsn-glycerol-3-phosphate 3-phosphatidyltransferase (PGSAI14), EC 2.7.8.5
   CDP-1,2-diisotetradecanoylglycerol (12-methyl-tridecanoyl, iso-C14) + Glycerol 3-phosphate -> CMP + H+ + Phosphatidylglycerophosphate (12-methyltridecanoyl, iso-C14)  (cytosol)
   Genes: BN990_RS11250

94. isotetradecanoyl-Phosphatidylglycerophosphate phosphohydrolase (PGPPI14), EC 3.1.3.27
   H2O + Phosphatidylglycerophosphate (12-methyltridecanoyl, iso-C14) -> Phosphatidylglycerol (12-methyltridecanoyl, iso-C14) + phosphate  (cytosol)
   Genes: BN990_RS14435

95. isopentadecanoyl-glycerol-3-phosphate O-acyltransferase (G3PATI15), EC 2.3.1.15
   Glycerol 3-phosphate + H+ + fa3coa,Iso-C15:0 CoA Isopentadecanoyl-CoA -> 1-isopentadecanoyl-sn-glycerol 3-phosphate (13-methyl-tetradecanoyl, iso-C15) + CoA  (cytosol)
   Genes: BN990_RS10550 and BN990_RS11770

96. isopentadecanoyl-1-acylglycerol-3-phosphate O-acyltransferase (ACOAAGPATI15), EC 2.3.1.51
   1-isopentadecanoyl-sn-glycerol 3-phosphate (13-methyl-tetradecanoyl, iso-C15) + fa3coa,Iso-C15:0 CoA Isopentadecanoyl-CoA -> CoA + H+ + 1,2-diisopentadecanoyl-sn-glycerol 3-phosphate (13-methyl-tetradecanoyl, iso-C15)  (cytosol)
   Genes: BN990_RS13505 or BN990_RS10015

97. isopentadecanoyl-phosphatidate cytidylyltransferase (DASYNI15), EC 2.7.7.41
   CTP + H+ + 1,2-diisopentadecanoyl-sn-glycerol 3-phosphate (13-methyl-tetradecanoyl, iso-C15) -> CDP-1,2-diisopentadecanoylglycerol (13-methyl-tetradecanoyl, iso-C15) + Diphosphate  (cytosol)
   Genes: BN990_RS11430

98. isopentadecanoyl-CDPdiacylglycerolsn-glycerol-3-phosphate 3-phosphatidyltransferase (PGSAI15), EC 2.7.8.5
   CDP-1,2-diisopentadecanoylglycerol (13-methyl-tetradecanoyl, iso-C15) + Glycerol 3-phosphate -> CMP + H+ + Phosphatidylglycerophosphate (13-methyltetradecanoyl, iso-C15)  (cytosol)
   Genes: BN990_RS11250

99. isopentadecanoyl-Phosphatidylglycerophosphate phosphohydrolase (PGPPI15), EC 3.1.3.27
   H2O + Phosphatidylglycerophosphate (13-methyltetradecanoyl, iso-C15) -> Phosphatidylglycerol (13-methyltetradecanoyl, iso-C15) + phosphate  (cytosol)
   Genes: BN990_RS14435

100. isohexadecanoyl-glycerol-3-phosphate O-acyltransferase (G3PATI16), EC 2.3.1.15
   Glycerol 3-phosphate + H+ + fa6coa,Iso-C16:0 CoA Isohexadecanoyl-CoA -> 1-isohexadecanoyl-sn-glycerol 3-phosphate (14-methyl-pentadecanoyl, iso-C16) + CoA  (cytosol)
   Genes: BN990_RS10550 and BN990_RS11770

101. isohexadecanoyl-1-acylglycerol-3-phosphate O-acyltransferase (ACOAAGPATI16), EC 2.3.1.51
   1-isohexadecanoyl-sn-glycerol 3-phosphate (14-methyl-pentadecanoyl, iso-C16) + fa6coa,Iso-C16:0 CoA Isohexadecanoyl-CoA -> CoA + H+ + 1,2-diisohexadecanoyl-sn-glycerol 3-phosphate (14-methyl-pentadecanoyl, iso-C16)  (cytosol)
   Genes: BN990_RS13505 or BN990_RS10015

102. isohexadecanoyl-phosphatidate cytidylyltransferase (DASYNI16), EC 2.7.7.41
   CTP + H+ + 1,2-diisohexadecanoyl-sn-glycerol 3-phosphate (14-methyl-pentadecanoyl, iso-C16) -> CDP-1,2-diisohexadecanoylglycerol (14-methyl-pentadecanoyl, iso-C16) + Diphosphate  (cytosol)
   Genes: BN990_RS11430

103. isohexadecanoyl-CDPdiacylglycerolsn-glycerol-3-phosphate 3-phosphatidyltransferase (PGSAI16), EC 2.7.8.5
   CDP-1,2-diisohexadecanoylglycerol (14-methyl-pentadecanoyl, iso-C16) + Glycerol 3-phosphate -> CMP + H+ + Phosphatidylglycerophosphate (14-methylpentadecanoyl, iso-C16)  (cytosol)
   Genes: BN990_RS11250

104. isohexadecanoyl-Phosphatidylglycerophosphate phosphohydrolase (PGPPI16), EC 3.1.3.27
   H2O + Phosphatidylglycerophosphate (14-methylpentadecanoyl, iso-C16) -> Phosphatidylglycerol (14-methylpentadecanoyl, iso-C16) + phosphate  (cytosol)
   Genes: BN990_RS14435

105. isoheptadecanoyl-glycerol-3-phosphate O-acyltransferase (G3PATI17), EC 2.3.1.15
   Glycerol 3-phosphate + fa11coa, Iso-C17:0 CoA Isoheptadecanoyl-CoA -> 1-isoheptadecanoyl-sn-glycerol 3-phosphate (15-methyl-hexadecanoyl, iso-C17) + CoA  (cytosol)
   Genes: BN990_RS11770 and BN990_RS10550

106. isoheptadecanoyl-1-acylglycerol-3-phosphate O-acyltransferase (ACOAAGPATI17), EC 2.3.1.51
   1-isoheptadecanoyl-sn-glycerol 3-phosphate (15-methyl-hexadecanoyl, iso-C17) + fa11coa, Iso-C17:0 CoA Isoheptadecanoyl-CoA -> CoA + 1,2-diisoheptadecanoyl-sn-glycerol 3-phosphate (15-methyl-hexadecanoyl, iso-C17)  (cytosol)
   Genes: BN990_RS13505 or BN990_RS10015

107. isoheptadecanoyl-phosphatidate cytidylyltransferase (DASYNI17), EC 2.7.7.41
   CTP + H+ + 1,2-diisoheptadecanoyl-sn-glycerol 3-phosphate (15-methyl-hexadecanoyl, iso-C17) -> CDP-1,2-diisoheptadecanoylglycerol (15-methyl-hexadecanoyl, iso-C17) + Diphosphate  (cytosol)
   Genes: BN990_RS11430

108. isoheptadecanoyl-CDPdiacylglycerolsn-glycerol-3-phosphate 3-phosphatidyltransferase (PGSAI17), EC 2.7.8.5
   CDP-1,2-diisoheptadecanoylglycerol (15-methyl-hexadecanoyl, iso-C17) + Glycerol 3-phosphate -> CMP + H+ + Phosphatidylglycerophosphate (15-methyl-hexadecanoyl, iso-C17)  (cytosol)
   Genes: BN990_RS11250

109. isoheptadecanoyl-Phosphatidylglycerophosphate phosphohydrolase (PGPPI17), EC 3.1.3.27
   H2O + Phosphatidylglycerophosphate (15-methyl-hexadecanoyl, iso-C17) -> Phosphatidylglycerol (15-methyl-hexadecanoyl, iso-C17) + phosphate  (cytosol)
   Genes: BN990_RS14435

110. isoheptadecanoyl-CDPdiacylglycerol-serine O-phosphatidyltransferase (PSSAI17), EC 2.7.8.8
   CDP-1,2-diisoheptadecanoylglycerol (15-methyl-hexadecanoyl, iso-C17) + L-serine -> CMP + H+ + Phosphatidylserine (15-methyl-hexadecanoyl, iso-C17)  (cytosol)

111. isoheptadecanoyl-phosphatidylserine decarboxylase (PSDI17), EC 4.1.1.65
   H+ + Phosphatidylserine (15-methyl-hexadecanoyl, iso-C17) -> CO2 + Phosphatidylethanolamine (15-methyl-hexadecanoyl, iso-C17)  (cytosol)

112. isoheptadecanoyl-phosphatidic acid phosphatase (PAI17P), EC 3.1.3.4
   H2O + 1,2-diisoheptadecanoyl-sn-glycerol 3-phosphate (15-methyl-hexadecanoyl, iso-C17) -> 1,2-Diisoheptadecanoyl-sn-glycerol + phosphate  (cytosol)

113. isoheptadecanoyl-Diacylglycerol kinase (IHDGK), EC 2.7.1.107
   1,2-Diisoheptadecanoyl-sn-glycerol + ATP -> ADP + H+ + 1,2-diisoheptadecanoyl-sn-glycerol 3-phosphate (15-methyl-hexadecanoyl, iso-C17)  (cytosol)
   Genes: BN990_RS09185

114. glycerol-3-phosphate cytidylyltransferase (G3PCT), EC 2.7.7.39
   CTP + Glycerol 3-phosphate + H+ -> CDPglycerol + Diphosphate  (cytosol)
   Genes: BN990_RS03015 or BN990_RS03085

115. glycerol-3-phosphate dehydrogenase (NADP) (G3PD2), EC 1.1.1.94
   Glycerol 3-phosphate + NADP+ -> Dihydroxyacetone phosphate + H+ + NADPH  (cytosol)
   Genes: BN990_RS10045

116. glycerol-3-phosphate dehydrogenase (ubiquinone-8) (G3PD5), EC 1.1.99.5
   Glycerol 3-phosphate + Ubiquinone-8 -> Dihydroxyacetone phosphate + Ubiquinol-8  (cytosol)
   Genes: BN990_RS06375

117. glycerol-3-phosphate dehydrogenase (menaquinone-8) (G3PD6), EC 1.1.99.5
   Glycerol 3-phosphate + Menaquinone 8 -> Dihydroxyacetone phosphate + Menaquinol 8  (cytosol)
   Genes: BN990_RS06375

118. glycerol-3-phosphate dehydrogenase (demethylmenaquinone-8) (G3PD7), EC 1.1.99.5
   2-Demethylmenaquinone 8 + Glycerol 3-phosphate -> 2-Demethylmenaquinol 8 + Dihydroxyacetone phosphate  (cytosol)
   Genes: BN990_RS06375

119. glycerol 3 phosphate dehydrogenase FAD irreversible (G3PD8i)
   FAD + Glycerol 3-phosphate -> Dihydroxyacetone phosphate + FADH2  (cytosol)
   Genes: BN990_RS06375

120. anteisopentadecanoyl-UDP-glucosyltransferase (monoglucosyl) (AIPDUDPMG)
   1,2-Dianteisopentadecanoyl-sn-glycerol + UDPglucose <-> H+ + Monoglucosyl-1,2 dianteisopentadecanoylglycerol + UDP  (cytosol)
   Genes: BN990_RS06300

121. anteisopentadecanoyl-UDP-glucosyltransferase (diglucosyl) (AIPDUDPG)
   Monoglucosyl-1,2 dianteisopentadecanoylglycerol + UDPglucose <-> Diglucosyl-1,2 dianteisopentadecanoylglycerol + H+ + UDP  (cytosol)
   Genes: BN990_RS06300

122. apolipoprotein N acyl transferase (APAT), EC 2.3.1.-
   Acetyl-CoA + H2O + 2,3,4,5-Tetrahydrodipicolinate <-> N Acetyl L 2 amino 6 oxopimelate + CoA  (cytosol)
   Genes: BN990_RS12380

123. diacylglycerol kinase (n-C12:0) (DAGK120), EC 2.7.1.107
   1,2-Diacyl-sn-glycerol (didodecanoyl, n-C12:0) + ATP -> ADP + H+ + 1,2-didodecanoyl-sn-glycerol 3-phosphate  (cytosol)
   Genes: BN990_RS09185

124. diacylglycerol kinase (n-C14:0) (DAGK140), EC 2.7.1.107
   1,2-Diacyl-sn-glycerol (ditetradecanoyl, n-C14:0) + ATP -> ADP + H+ + 1,2-ditetradecanoyl-sn-glycerol 3-phosphate  (cytosol)
   Genes: BN990_RS09185

125. diacylglycerol kinase (n-C14:1) (DAGK141), EC 2.7.1.107
   1,2-Diacyl-sn-glycerol (ditetradec-7-enoyl, n-C14:1) + ATP -> ADP + H+ + 1,2-ditetradec-7-enoyl-sn-glycerol 3-phosphate  (cytosol)
   Genes: BN990_RS09185

126. diacylglycerol kinase (n-C16:0) (DAGK160), EC 2.7.1.107
   1,2-Diacyl-sn-glycerol (dihexadecanoyl, n-C16:0) + ATP -> ADP + H+ + 1,2-dihexadecanoyl-sn-glycerol 3-phosphate  (cytosol)
   Genes: BN990_RS09185

127. diacylglycerol kinase (n-C16:1) (DAGK161), EC 2.7.1.107
   1,2-Diacyl-sn-glycerol (dihexadec-9-enoyl, n-C16:1) + ATP -> ADP + H+ + 1,2-dihexadec-9-enoyl-sn-glycerol 3-phosphate  (cytosol)
   Genes: BN990_RS09185

128. diacylglycerol kinase (n-C18:0) (DAGK180), EC 2.7.1.107
   1,2-Diacyl-sn-glycerol (dioctadecanoyl, n-C18:0) + ATP -> ADP + H+ + 1,2-dioctadecanoyl-sn-glycerol 3-phosphate  (cytosol)
   Genes: BN990_RS09185

129. diacylglycerol kinase (n-C18:1) (DAGK181), EC 2.7.1.107
   1,2-Diacyl-sn-glycerol (dioctadec-11-enoyl, n-C18:1) + ATP -> ADP + H+ + 1,2-dioctadec-11-enoyl-sn-glycerol 3-phosphate  (cytosol)
   Genes: BN990_RS09185

130. Glycerophosphodiester Phosphodiesterase (Glycerophosphocholine) (GPDDA1), EC 3.1.4.2, 3.1.4.46
   sn-Glycero-3-phosphocholine + H2O -> Choline + Glycerol 3-phosphate + H+  (cytosol)
   Genes: BN990_RS21460 or BN990_RS09730 or BN990_RS03120 or BN990_RS14280

131. anteisopentadecanoyl-Diacylglycerol kinase (IAPDGK), EC 2.7.1.107
   1,2-Dianteisopentadecanoyl-sn-glycerol + ATP -> ADP + H+ + 1,2-dianteisopentadecanoyl-sn-glycerol 3-phosphate (12-methyl-tetradecanoyl, anteiso-C15)  (cytosol)
   Genes: BN990_RS09185

132. isohexadecanoyl-Diacylglycerol kinase (IHXDGK), EC 2.7.1.107
   1,2-Diisohexadecanoyl-sn-glycerol + ATP -> ADP + H+ + 1,2-diisohexadecanoyl-sn-glycerol 3-phosphate (14-methyl-pentadecanoyl, iso-C16)  (cytosol)
   Genes: BN990_RS09185

133. isopentadecanoyl-Diacylglycerol kinase (IPDGK), EC 2.7.1.107
   1,2-Diisopentadecanoyl-sn-glycerol + ATP -> ADP + H+ + 1,2-diisopentadecanoyl-sn-glycerol 3-phosphate (13-methyl-tetradecanoyl, iso-C15)  (cytosol)
   Genes: BN990_RS09185

134. isotetradecanoyl-Diacylglycerol kinase (ITDGK), EC 2.7.1.107
   1,2-Diisotetradecanoyl-sn-glycerol + ATP -> ADP + H+ + 1,2-diisotetradecanoyl-sn-glycerol 3-phosphate (12-methyl-tridecanoyl, iso-C14)  (cytosol)
   Genes: BN990_RS09185

135. Lysophospholipase L1 (2-acylglycerophosphoethanolamine, n-C12:0) (LPLIPAL1E120), EC 3.1.1.5
   1-Acyl-sn-glycero-3-phosphoethanolamine (n-C12:0) + H2O -> laurate + sn-Glycero-3-phosphoethanolamine + H+  (cytosol)
   Genes: BN990_RS06660

136. Glycerophosphodiester phosphodiesterase (Glycerophosphoethanolamine) (GPDDA2), EC 3.1.4.46
   sn-Glycero-3-phosphoethanolamine + H2O -> Ethanolamine + Glycerol 3-phosphate + H+  (cytosol)
   Genes: BN990_RS14280 or BN990_RS03120 or BN990_RS09730 or BN990_RS21460

137. Lysophospholipase L1 (2-acylglycerophosphoethanolamine, n-C14:0) (LPLIPAL1E140), EC 3.1.1.5
   1-Acyl-sn-glycero-3-phosphoethanolamine (n-C14:0) + H2O -> sn-Glycero-3-phosphoethanolamine + H+ + tetradecanoate (n-C14:0)  (cytosol)
   Genes: BN990_RS06660

138. Lysophospholipase L1 (2-acylglycerophosphoethanolamine, n-C14:1) (LPLIPAL1E141), EC 3.1.1.5
   1-Acyl-sn-glycero-3-phosphoethanolamine (n-C14:1) + H2O -> sn-Glycero-3-phosphoethanolamine + H+ + tetradecenoate (n-C14:1)  (cytosol)
   Genes: BN990_RS06660

139. Lysophospholipase L1 (2-acylglycerophosphoethanolamine, n-C16:0) (LPLIPAL1E160), EC 3.1.1.5
   1-Acyl-sn-glycero-3-phosphoethanolamine (n-C16:0) + H2O -> sn-Glycero-3-phosphoethanolamine + H+ + Hexadecanoate (n-C16:0)  (cytosol)
   Genes: BN990_RS06660

140. Lysophospholipase L1 (2-acylglycerophosphoethanolamine, n-C16:1) (LPLIPAL1E161), EC 3.1.1.5
   1-Acyl-sn-glycero-3-phosphoethanolamine (n-C16:1) + H2O -> sn-Glycero-3-phosphoethanolamine + H+ + Hexadecenoate (n-C16:1)  (cytosol)
   Genes: BN990_RS06660

141. Lysophospholipase L1 (2-acylglycerophosphoethanolamine, n-C18:0) (LPLIPAL1E180), EC 3.1.1.5
   1-Acyl-sn-glycero-3-phosphoethanolamine (n-C18:0) + H2O -> sn-Glycero-3-phosphoethanolamine + H+ + octadecanoate (n-C18:0)  (cytosol)
   Genes: BN990_RS06660

142. Lysophospholipase L1 (2-acylglycerophosphoethanolamine, n-C18:1) (LPLIPAL1E181), EC 3.1.1.5
   1-Acyl-sn-glycero-3-phosphoethanolamine (n-C18:1) + H2O -> sn-Glycero-3-phosphoethanolamine + H+ + octadecenoate (n-C18:1)  (cytosol)
   Genes: BN990_RS06660

143. Lysophospholipase L1 (2-acylglycerophosphoglycerol, n-C12:0) (LPLIPAL1G120), EC 3.1.1.5
   1-Acyl-sn-glycero-3-phosphoglycerol (n-C12:0) + H2O -> laurate + Glycerophosphoglycerol + H+  (cytosol)
   Genes: BN990_RS06660

144. Glycerophosphodiester phosphodiesterase (Glycerophosphoglycerol) (GPDDA4), EC 3.1.4.46
   Glycerophosphoglycerol + H2O -> Glycerol 3-phosphate + Glycerol + H+  (cytosol)
   Genes: BN990_RS09730 or BN990_RS21460 or BN990_RS03120 or BN990_RS14280

145. Lysophospholipase L1 (2-acylglycerophosphoglycerol, n-C14:0) (LPLIPAL1G140), EC 3.1.1.5
   1-Acyl-sn-glycero-3-phosphoglycerol (n-C14:0) + H2O -> Glycerophosphoglycerol + H+ + tetradecanoate (n-C14:0)  (cytosol)
   Genes: BN990_RS06660

146. Lysophospholipase L1 (2-acylglycerophosphoglycerol, n-C14:1) (LPLIPAL1G141), EC 3.1.1.5
   1-Acyl-sn-glycero-3-phosphoglycerol (n-C14:1) + H2O -> Glycerophosphoglycerol + H+ + tetradecenoate (n-C14:1)  (cytosol)
   Genes: BN990_RS06660

147. Lysophospholipase L1 (2-acylglycerophosphoglycerol, n-C16:0) (LPLIPAL1G160), EC 3.1.1.5
   1-Acyl-sn-glycero-3-phosphoglycerol (n-C16:0) + H2O -> Glycerophosphoglycerol + H+ + Hexadecanoate (n-C16:0)  (cytosol)
   Genes: BN990_RS06660

148. Lysophospholipase L1 (2-acylglycerophosphoglycerol, n-C16:1) (LPLIPAL1G161), EC 3.1.1.5
   1-Acyl-sn-glycero-3-phosphoglycerol (n-C16:1) + H2O -> Glycerophosphoglycerol + H+ + Hexadecenoate (n-C16:1)  (cytosol)
   Genes: BN990_RS06660

149. Lysophospholipase L1 (2-acylglycerophosphoglycerol, n-C18:0) (LPLIPAL1G180), EC 3.1.1.5
   1-Acyl-sn-glycero-3-phosphoglycerol (n-C18:0) + H2O -> Glycerophosphoglycerol + H+ + octadecanoate (n-C18:0)  (cytosol)
   Genes: BN990_RS06660

150. Lysophospholipase L1 (2-acylglycerophosphoglycerol, n-C18:1) (LPLIPAL1G181), EC 3.1.1.5
   1-Acyl-sn-glycero-3-phosphoglycerol (n-C18:1) + H2O -> Glycerophosphoglycerol + H+ + octadecenoate (n-C18:1)  (cytosol)
   Genes: BN990_RS06660

151. Lysophospholipase L2 (2-acylglycerophosphotidate, n-C12:0) (LPLIPAL2A120), EC 3.1.1.5
   2-dodecanoyl-sn-glycerol 3-phosphate + H2O -> laurate + Glycerol 3-phosphate + 2 H+  (cytosol)
   Genes: BN990_RS06660

152. Lysophospholipase L2 (2-acylglycerophosphotidate, n-C14:0) (LPLIPAL2A140), EC 3.1.1.5
   2-tetradecanoyl-sn-glycerol 3-phosphate + H2O -> Glycerol 3-phosphate + 2 H+ + tetradecanoate (n-C14:0)  (cytosol)
   Genes: BN990_RS06660

153. Lysophospholipase L2 (2-acylglycerophosphotidate, n-C14:1) (LPLIPAL2A141), EC 3.1.1.5
   2-tetradec-7-enoyl-sn-glycerol 3-phosphate + H2O -> Glycerol 3-phosphate + 2 H+ + tetradecenoate (n-C14:1)  (cytosol)
   Genes: BN990_RS06660

154. Lysophospholipase L2 (2-acylglycerophosphotidate, n-C16:0) (LPLIPAL2A160), EC 3.1.1.5
   2-hexadecanoyl-sn-glycerol 3-phosphate + H2O -> Glycerol 3-phosphate + 2 H+ + Hexadecanoate (n-C16:0)  (cytosol)
   Genes: BN990_RS06660

155. Lysophospholipase L2 (2-acylglycerophosphotidate, n-C16:1) (LPLIPAL2A161), EC 3.1.1.5
   2-hexadec-9-enoyl-sn-glycerol 3-phosphate + H2O -> Glycerol 3-phosphate + 2 H+ + Hexadecenoate (n-C16:1)  (cytosol)
   Genes: BN990_RS06660

156. Lysophospholipase L2 (2-acylglycerophosphotidate, n-C18:0) (LPLIPAL2A180), EC 3.1.1.5
   2-octadecanoyl-sn-glycerol 3-phosphate + H2O -> Glycerol 3-phosphate + 2 H+ + octadecanoate (n-C18:0)  (cytosol)
   Genes: BN990_RS06660

157. Lysophospholipase L2 (2-acylglycerophosphotidate, n-C18:1) (LPLIPAL2A181), EC 3.1.1.5
   2-octadec-11-enoyl-sn-glycerol 3-phosphate + H2O -> Glycerol 3-phosphate + 2 H+ + octadecenoate (n-C18:1)  (cytosol)
   Genes: BN990_RS06660

158. Lysophospholipase L2 (2-acylglycerophosphoethanolamine, n-C12:0) (LPLIPAL2E120), EC 3.1.1.5
   2-Acyl-sn-glycero-3-phosphoethanolamine (n-C12:0) + H2O -> laurate + sn-Glycero-3-phosphoethanolamine + H+  (cytosol)
   Genes: BN990_RS06660

159. Lysophospholipase L2 (2-acylglycerophosphoethanolamine, n-C14:0) (LPLIPAL2E140), EC 3.1.1.5
   2-Acyl-sn-glycero-3-phosphoethanolamine (n-C14:0) + H2O -> sn-Glycero-3-phosphoethanolamine + H+ + tetradecanoate (n-C14:0)  (cytosol)
   Genes: BN990_RS06660

160. Lysophospholipase L2 (2-acylglycerophosphoethanolamine, n-C14:1) (LPLIPAL2E141), EC 3.1.1.5
   2-Acyl-sn-glycero-3-phosphoethanolamine (n-C14:1) + H2O -> sn-Glycero-3-phosphoethanolamine + H+ + tetradecenoate (n-C14:1)  (cytosol)
   Genes: BN990_RS06660

161. Lysophospholipase L2 (2-acylglycerophosphoethanolamine, n-C16:0) (LPLIPAL2E160), EC 3.1.1.5
   2-Acyl-sn-glycero-3-phosphoethanolamine (n-C16:0) + H2O -> sn-Glycero-3-phosphoethanolamine + H+ + Hexadecanoate (n-C16:0)  (cytosol)
   Genes: BN990_RS06660

162. Lysophospholipase L2 (2-acylglycerophosphoethanolamine, n-C16:1) (LPLIPAL2E161), EC 3.1.1.5
   2-Acyl-sn-glycero-3-phosphoethanolamine (n-C16:1) + H2O -> sn-Glycero-3-phosphoethanolamine + H+ + Hexadecenoate (n-C16:1)  (cytosol)
   Genes: BN990_RS06660

163. Lysophospholipase L2 (2-acylglycerophosphoethanolamine, n-C18:0) (LPLIPAL2E180), EC 3.1.1.5
   2-Acyl-sn-glycero-3-phosphoethanolamine (n-C18:0) + H2O -> sn-Glycero-3-phosphoethanolamine + H+ + octadecanoate (n-C18:0)  (cytosol)
   Genes: BN990_RS06660

164. Lysophospholipase L2 (2-acylglycerophosphoethanolamine, n-C18:1) (LPLIPAL2E181), EC 3.1.1.5
   2-Acyl-sn-glycero-3-phosphoethanolamine (n-C18:1) + H2O -> sn-Glycero-3-phosphoethanolamine + H+ + octadecenoate (n-C18:1)  (cytosol)
   Genes: BN990_RS06660

165. Lysophospholipase L2 (2-acylglycerophosphoglycerol, n-C12:0) (LPLIPAL2G120), EC 3.1.1.5
   2-Acyl-sn-glycero-3-phosphoglycerol (n-C12:0) + H2O -> laurate + Glycerophosphoglycerol + H+  (cytosol)
   Genes: BN990_RS06660

166. Lysophospholipase L2 (2-acylglycerophosphoglycerol, n-C14:0) (LPLIPAL2G140), EC 3.1.1.5
   2-Acyl-sn-glycero-3-phosphoglycerol (n-C14:0) + H2O -> Glycerophosphoglycerol + H+ + tetradecanoate (n-C14:0)  (cytosol)
   Genes: BN990_RS06660

167. Lysophospholipase L2 (2-acylglycerophosphoglycerol, n-C14:1) (LPLIPAL2G141), EC 3.1.1.5
   2-Acyl-sn-glycero-3-phosphoglycerol (n-C14:1) + H2O -> Glycerophosphoglycerol + H+ + tetradecenoate (n-C14:1)  (cytosol)
   Genes: BN990_RS06660

168. Lysophospholipase L2 (2-acylglycerophosphoglycerol, n-C16:0) (LPLIPAL2G160), EC 3.1.1.5
   2-Acyl-sn-glycero-3-phosphoglycerol (n-C16:0) + H2O -> Glycerophosphoglycerol + H+ + Hexadecanoate (n-C16:0)  (cytosol)
   Genes: BN990_RS06660

169. Lysophospholipase L2 (2-acylglycerophosphoglycerol, n-C16:1) (LPLIPAL2G161), EC 3.1.1.5
   2-Acyl-sn-glycero-3-phosphoglycerol (n-C16:1) + H2O -> Glycerophosphoglycerol + H+ + Hexadecenoate (n-C16:1)  (cytosol)
   Genes: BN990_RS06660

170. Lysophospholipase L2 (2-acylglycerophosphoglycerol, n-C18:0) (LPLIPAL2G180), EC 3.1.1.5
   2-Acyl-sn-glycero-3-phosphoglycerol (n-C18:0) + H2O -> Glycerophosphoglycerol + H+ + octadecanoate (n-C18:0)  (cytosol)
   Genes: BN990_RS06660

171. Lysophospholipase L2 (2-acylglycerophosphoglycerol, n-C18:1) (LPLIPAL2G181), EC 3.1.1.5
   2-Acyl-sn-glycero-3-phosphoglycerol (n-C18:1) + H2O -> Glycerophosphoglycerol + H+ + octadecenoate (n-C18:1)  (cytosol)
   Genes: BN990_RS06660